One subsystem of Gut microbiome atlas model msp_0991, a genome-scale metabolic model of unclassified Bacteroidales (metagenomic species pangenome msp_0991): 5 reactions.
The model file names no subsystems; reactions are grouped by the subsystem or pathway that their identifiers have in BiGG, VMH, KEGG or MetaCyc, so a group may be only a fragment of its pathway.

1. Chloroacetaldehyde:NAD+ oxidoreductase, EC 1.2.1.3
   H2O + NAD + 2-Chloroethanal => NADH + 2 H+ + Chloroacetic acid  (cytosol)

2. trans-3-Chloro-2-propene-1-ol:NAD+ oxidoreductase, EC 1.1.1.1
   NAD + trans-3-Chloro-2-propene-1-ol <=> NADH + H+ + 3-Chloroallyl aldehyde  (cytosol)

3. rxn03552, EC 1.2.1.3
   H2O + 3-Chloroallyl aldehyde => 3 H+ + trans-3-Chloroacrylic acid  (cytosol)

4. cis-3-Chloro-2-propene-1-ol:NAD+ oxidoreductase, EC 1.1.1.1
   NAD + cis-3-Chloro-2-propene-1-ol <=> NADH + H+ + cis-3-Chloroallyl aldehyde  (cytosol)

5. rxn06890, EC 1.2.1.3
   H2O + cis-3-Chloroallyl aldehyde => 3 H+ + cis-3-Chloroacrylic acid  (cytosol)

Subsystem: Chloroalkane and chloroalkene degradation